Biotin metabolism in Proteus penneri ATCC 35198
Subsystem of AGORA2 Proteus penneri ATCC 35198, a genome-scale metabolic model of Proteus penneri ATCC 35198, version 2.01. It holds 16 reactions and 14 genes.
Reactions are grouped by the subsystem they have in other AGORA2 strains.

1. 8-amino-7-oxononanoate synthase (AOXSr), EC 2.3.1.47
   L-alanine + H+ + Pimeloyl-CoA <=> 8-Amino-7-oxononanoate + CO2 + CoA  (cytoplasm)

2. adenosylmethionine-8-amino-7-oxononanoate transaminase (AMAOTr), EC 2.6.1.62
   8-Amino-7-oxononanoate + S-Adenosyl-L-methionine <=> S-Adenosyl-4-methylthio-2-oxobutanoate + 7,8-Diaminononanoate  (cytoplasm)
   Genes: 471881.3.4526.peg or 471881.3.4527.peg

3. dethiobiotin synthase (DBTS), EC 6.3.3.3
   ATP + CO2 + 7,8-Diaminononanoate => ADP + Dethiobiotin + 3 H+ + phosphate  (cytoplasm)
   Genes: 471881.3.3856.peg or 471881.3.4521.peg

4. Biotin synthase (BTS4), EC 2.8.1.6
   S-Adenosyl-L-methionine + Dethiobiotin + Sulfur => Biotin + 5-Deoxyadenosine + H+ + L-methionine  (cytoplasm)
   Genes: 471881.3.4524.peg or 471881.3.4525.peg

5. biotin-carboxyl-carrier-protein:carbon-dioxide ligase (ADP-forming) (BTNCLi)
   Holocarboxylase (biotin covalent bound to Lys residue of apoC) + ATP + Bicarbonate => ADP + Carboxybiotin-carboxyl-carrier protein + H+ + phosphate  (cytoplasm)
   Genes: g.1703.peg.1551 and unknown gene and g.1703.peg.1175 and (g.1703.peg.1117 or g.1703.peg.1236)

6. Biotinidase (Biotin) (BTND1), EC 3.5.1.12
   Biocytin + H2O => Biotin + L-lysine  (cytoplasm)
   Genes: g.1703.peg.1123 or g.1703.peg.873 or g.1703.peg.532

7. Malonyl-CoA methyltransferase BioC (MALCOAMT), EC 2.1.1.197
   S-Adenosyl-L-methionine + Malonyl-CoA => S-Adenosyl-L-homocysteine + Malonyl-CoA methyl ester  (cytoplasm)

8. Malonyl-CoA condensation catalyzed by FabH (MALCOACD)
   H+ + Malonyl-[acyl-carrier protein] + Malonyl-CoA methyl ester => 3-ketoglutaryl-ACP methyl ester + CO2 + CoA  (cytoplasm)

9. 3-ketoacyl-ACP-reductase (FabG) (3OAACPR1)
   3-ketoglutaryl-ACP methyl ester + H+ + NADPH => 3-hydroxyglutaryl-ACP methyl ester + NADP+  (cytoplasm)

10. 3-hydroxyacyl-ACP-dehydratase (FabZ) (3HACPR1)
   3-hydroxyglutaryl-ACP methyl ester => Enoylglutaryl-ACP methyl ester + H2O  (cytoplasm)

11. Enoyl-ACP-reductase (FabI) (EACPR1)
   Enoylglutaryl-ACP methyl ester + H+ + NADPH => Glutaryl-ACP methyl ester + NADP+  (cytoplasm)

12. Glutaryl-ACP condensation catalyzed by FabB or FabF (GACPCD)
   Glutaryl-ACP methyl ester + H+ + Malonyl-[acyl-carrier protein] => 3-ketopimeloyl-ACP methyl ester + acyl carrier protein + CO2  (cytoplasm)

13. 3-ketoacyl-ACP-reductase (FabG) (3OAACPR2)
   3-ketopimeloyl-ACP methyl ester + H+ + NADPH => 3-hydroxypimeloyl-ACP methyl ester + NADP+  (cytoplasm)

14. 3-hydroxyacyl-ACP-dehydratase (FabZ) (3HACPR2)
   3-hydroxypimeloyl-ACP methyl ester => Enoylpimeloyl-ACP methyl ester + H2O  (cytoplasm)

15. Enoyl-ACP-reductase (FabI) (EACPR2)
   Enoylpimeloyl-ACP methyl ester + H+ + NADPH => NADP+ + Pimeloyl-ACP methyl ester  (cytoplasm)

16. Cleavage of ester from pimeloyl-ACP methyl ester (BioH) (PMACPME), EC 3.1.1.85
   H2O + Pimeloyl-ACP methyl ester => H+ + methanol + Pimeloyl-ACP  (cytoplasm)
   Genes: 471881.3.1528_4.peg